UMP biosynthesis via salvage pathway in Friedmanniomyces simplex

Class: Pyrimidine metabolism. Proteins placed by automatic annotation (unreviewed entries).

Sub-pathway: UMP from uridine
Step 1 of 1: uridine/cytidine kinase (EC 2.7.1.48). Genes: B0A55_04910 (A0A4V6WL69)
  uridine + ATP = UMP + ADP + H(+) [RHEA:16825]
  cytidine + ATP = CMP + ADP + H(+) [RHEA:24674]
